Organism: Kibdelosporangium aridum. Proteins placed by automatic annotation (unreviewed entries).

Sub-pathway: dimethylallyl diphosphate from (2E)-4-hydroxy-3-methylbutenyl diphosphate
Step 1 of 1: 4-hydroxy-3-methylbut-2-enyl diphosphate reductase (EC 1.17.7.4). Genes: ispH (SAMN05661093_00543, A0A1Y5WWL9), ispH (SAMN05661093_03949, A0A1Y5XQ62), ispH (SAMN05661093_10990, A0A1Y5Y982)
  isopentenyl diphosphate + 2 oxidized [2Fe-2S]-[ferredoxin] + H2O = (2E)-4-hydroxy-3-methylbut-2-enyl diphosphate + 2 reduced [2Fe-2S]-[ferredoxin] + 2 H(+) [RHEA:24488]
  dimethylallyl diphosphate + 2 oxidized [2Fe-2S]-[ferredoxin] + H2O = (2E)-4-hydroxy-3-methylbut-2-enyl diphosphate + 2 reduced [2Fe-2S]-[ferredoxin] + 2 H(+) [RHEA:24825]
Step 1 of 1: 4-hydroxy-3-methylbut-2-enyl diphosphate reductase (EC 1.17.7.4). Genes: ispH (SAMN05661093_05307, A0A1W2F112), ispH (SAMN05661093_09445, A0A1W2FV66), ispH (SAMN05661093_10096, A0A1W2FXB7)
  dimethylallyl diphosphate + 2 oxidized [2Fe-2S]-[ferredoxin] + H2O = (2E)-4-hydroxy-3-methylbut-2-enyl diphosphate + 2 reduced [2Fe-2S]-[ferredoxin] + 2 H(+) [RHEA:24825]
  isopentenyl diphosphate + 2 oxidized [2Fe-2S]-[ferredoxin] + H2O = (2E)-4-hydroxy-3-methylbut-2-enyl diphosphate + 2 reduced [2Fe-2S]-[ferredoxin] + 2 H(+) [RHEA:24488]

Sub-pathway: dimethylallyl diphosphate from isopentenyl diphosphate
Step 1 of 1: isopentenyl-diphosphate Delta-isomerase (EC 5.3.3.2). Genes: idi (SAMN05661093_02591, A0A1W2CXX9)
  isopentenyl diphosphate = dimethylallyl diphosphate [RHEA:23284]

Pathway: dimethylallyl diphosphate biosynthesis (isoprenoid biosynthesis) in Kibdelosporangium aridum.
